Methylglyoxal Metabolism in Streptomyces acidiscabies 84 104
Subsystem of EMBL GEMs Streptomyces acidiscabies 84 104, a genome-scale metabolic model of Streptomyces acidiscabies 84 104. It holds 5 reactions and 7 genes.
The model file names no subsystems; reactions are grouped by the subsystem or pathway that their identifiers have in BiGG, VMH, KEGG or MetaCyc, so a group may be only a fragment of its pathway.

reaction | equation | compartment | EC | gene rule | PMID
Methylglyoxal synthase | Dihydroxyacetone phosphate => Methylglyoxal + Phosphate | cytosol | 4.2.3.3 | none (spontaneous) | -
Aldose reductase (methylglyoxal) | H+ + Methylglyoxal + NADPH => Acetol + NADP+ | cytosol | 1.1.1.- | mgrA or ACSCB5_RS19935 or ACSCB5_RS03125 or WP_040837415.1 | -
L-Lactaldehyde:NADP+ 1-oxidoreductase | H+ + Methylglyoxal + NADPH => L-Lactaldehyde + NADP+ | cytosol | 1.2.1.49 | ACSCB5_RS25740 | -
Lactoylglutathione lyase | Reduced glutathione + Methylglyoxal => (R)-S-Lactoylglutathione | cytosol | 4.4.1.5 | ACSCB5_RS30565 | -
Hydroxyacylglutathione hydrolase | H2O + (R)-S-Lactoylglutathione => Reduced glutathione + H+ + D-Lactate | cytosol | 3.1.2.6 | ACSCB5_RS31930 | -

Genes: mgrA, ACSCB5_RS19935, ACSCB5_RS03125, WP_040837415.1, ACSCB5_RS31930, ACSCB5_RS25740, ACSCB5_RS30565